Nucleotide Metabolism in Loktanella koreensis DSM 17925
Subsystem of EMBL GEMs Loktanella koreensis DSM 17925, a genome-scale metabolic model of Loktanella koreensis DSM 17925. It holds 3 reactions and 3 genes.
The model file names no subsystems; reactions are grouped by the subsystem or pathway that their identifiers have in BiGG, VMH, KEGG or MetaCyc, so a group may be only a fragment of its pathway.

1. Adenylate kinase (Inorganic triphosphate), EC 2.7.4.3
   AMP + Inorganic triphosphate <=> ADP + Diphosphate  (cytosol)
   Genes: WP_089997291.1

2. CTP synthase  NH3, EC 6.3.4.2
   ATP + Ammonium + UTP => ADP + CTP + 2 H+ + Phosphate  (cytosol)
   Genes: WP_089992710.1

3. 5-Methylcytosine aminohydrolase, EC 3.5.4.1
   H+ + H2O + 5-Methylcytosine <=> Ammonium + Thymine  (cytosol)
   Genes: WP_089994734.1